Isopentenyl diphosphate biosynthesis via DXP pathway in Rufibacter radiotolerans

Class: Isoprenoid biosynthesis. Proteins placed by automatic annotation (unreviewed entries).

Sub-pathway: isopentenyl diphosphate from 1-deoxy-D-xylulose 5-phosphate
Step 1 of 6: 1-deoxy-D-xylulose-5-phosphate reductoisomerase (EC 1.1.1.267). Genes: dxr (TH63_12410, A0A0H4VKB6)
  2-C-methyl-D-erythritol 4-phosphate + NADP(+) = 1-deoxy-D-xylulose 5-phosphate + NADPH + H(+) [RHEA:13717]
Step 2 of 6: 2-C-methyl-D-erythritol 4-phosphate cytidylyltransferase (EC 2.7.7.60). Genes: ispD (TH63_16125, A0A0H4VNB8)
  2-C-methyl-D-erythritol 4-phosphate + CTP + H(+) = 4-CDP-2-C-methyl-D-erythritol + diphosphate [RHEA:13429]
Step 3 of 6: 4-(cytidine 5'-diphospho)-2-C-methyl-D-erythritol kinase (EC 2.7.1.148). Genes: ispE (TH63_13885, A0A0H4VRA0)
  4-CDP-2-C-methyl-D-erythritol + ATP = 4-CDP-2-C-methyl-D-erythritol 2-phosphate + ADP + H(+) [RHEA:18437]
Step 4 of 6: 2-C-methyl-D-erythritol 2,4-cyclodiphosphate synthase (EC 4.6.1.12). Genes: ispF (TH63_19115, A0A0H4VTJ7)
  4-CDP-2-C-methyl-D-erythritol 2-phosphate = 2-C-methyl-D-erythritol 2,4-cyclic diphosphate + CMP [RHEA:23864]
Step 5 of 6: (E)-4-hydroxy-3-methylbut-2-enyl-diphosphate synthase (flavodoxin) (EC 1.17.7.3); (E)-4-hydroxy-3-methylbut-2-enyl-diphosphate synthase (ferredoxin) (EC 1.17.7.1). Genes: ispG (TH63_06910, A0A0H4VJ71)
  (2E)-4-hydroxy-3-methylbut-2-enyl diphosphate + oxidized [flavodoxin] + H2O + 2 H(+) = 2-C-methyl-D-erythritol 2,4-cyclic diphosphate + reduced [flavodoxin] [RHEA:43604]
  (2E)-4-hydroxy-3-methylbut-2-enyl diphosphate + 2 oxidized [2Fe-2S]-[ferredoxin] + H2O = 2-C-methyl-D-erythritol 2,4-cyclic diphosphate + 2 reduced [2Fe-2S]-[ferredoxin] + H(+) [RHEA:26119]
Step 6 of 6: 4-hydroxy-3-methylbut-2-enyl diphosphate reductase (EC 1.17.7.4). Genes: ispH (TH63_10570, A0A0H4VPX8), ispH (TH63_14300, A0A0H4W7X2)
  isopentenyl diphosphate + 2 oxidized [2Fe-2S]-[ferredoxin] + H2O = (2E)-4-hydroxy-3-methylbut-2-enyl diphosphate + 2 reduced [2Fe-2S]-[ferredoxin] + 2 H(+) [RHEA:24488]
  dimethylallyl diphosphate + 2 oxidized [2Fe-2S]-[ferredoxin] + H2O = (2E)-4-hydroxy-3-methylbut-2-enyl diphosphate + 2 reduced [2Fe-2S]-[ferredoxin] + 2 H(+) [RHEA:24825]
